Organism: Aegilops tauschii
Source: MapMan bin assignment (PLAZA 5.0)

Genes assigned to this bin (2):
- AET6Gv20223700
- AET6Gv20495600

MapMan bin: Cellular respiration > oxidative phosphorylation > NADH dehydrogenase complex > non-core modules > beta subcomplex > component NDUFB3
Identifier: 2.4.1.4.2.3
Parent bin: Cellular respiration > oxidative phosphorylation > NADH dehydrogenase complex > non-core modules > beta subcomplex
